Organism: Brevundimonas halotolerans. Proteins placed by automatic annotation (unreviewed entries).

Sub-pathway: heme O from protoheme
Step 1 of 1: heme o synthase (EC 2.5.1.141). Genes: ctaB (FHS65_002116, A0A7W9A5F0)
  heme b + (2E,6E)-farnesyl diphosphate + H2O = Fe(II)-heme o + diphosphate [RHEA:28070]

Pathway: heme O biosynthesis (porphyrin-containing compound metabolism) in Brevundimonas halotolerans.
